Pathway: Cobalamin transport and metabolism - Achromobacter aegrifaciens
KEGG pathway aaeg04980
Organism: Achromobacter aegrifaciens (Prokaryotes > Bacteria > Betaproteobacteria > Achromobacter)
Projected from a reference pathway through KEGG orthologs, so not all of it need apply to this organism.
Class: Organismal Systems > Digestive system

[Interactions and regulation (reference wiring, genes placed by orthology)]
RA224_30380 [MMAB]/RA224_31130 [MMAB] activates Cob(II)alamin by binding.
Cobamide coenzyme binds RA224_30345 [MMAA].

[Genes]
RA224_30380: cob(I)yrinic acid a,c-diamide adenosyltransferase [K00798; EC 2.5.1.17]
RA224_31130: cob(I)yrinic acid a,c-diamide adenosyltransferase [K00798; EC 2.5.1.17]
RA224_30345: GTP-binding protein [K07588; EC 3.6.5.-]
metH (RA224_02485): methionine synthase [K00548; EC 2.1.1.13]
